O-Antigen repeat unit biosynthesis - Klebsiella terrigena
KEGG pathway rtg00542
Organism: Klebsiella terrigena (Prokaryotes > Bacteria > Enterobacteria > Klebsiella)
Derived from the reference map by orthology, which does not show that the pathway is active here.
Class: Metabolism > Glycan biosynthesis and metabolism

O-antigen is a repetitive glycan polymer synthesized as the most variable part in the lipopolysaccharide (LPS) biosynthesis (map00541). Structural diversity of O-antigen repeat units results from genetic diversity as summarized here for completely sequenced Escherichia coli genomes, many of which are for pathogenic strains.

Genes
- wecA (NCTC13098_07041): Undecaprenyl-phosphate alpha-N-acetylglucosaminyl 1-phosphate transferase [K02851; EC 2.7.8.33, 2.7.8.35]
